superpathway of rosmarinic acid biosynthesis

Organism: Arabidopsis lyrata
Source: AlyrataCyc enzyme list, placed on PMN pathways by enzyme name (computationally predicted pathway/genome database)

Reactions in order:
[rosmarinic acid biosynthesis II]
1. 5,6,7,8-tetrahydrobiopterin + L-tyrosine + dioxygen => L-dopa + 4a-hydroxy-L-erythro-5,6,7,8-tetrahydrobiopterin (EC 1.14.16.2; TYROSINE-3-MONOOXYGENASE-RXN)
   no enzyme is linked to this step in the database
2. L-dopa + 2-oxoglutarate <=> 3-(3,4-dihydroxyphenyl)pyruvate + L-glutamate (EC 2.6.1.49; 2.6.1.49-RXN)
   no enzyme is linked to this step in the database
3. 3-(3,4-dihydroxyphenyl)pyruvate + NAD(P)H + H+ => (R)-3-(3,4-dihydroxyphenyl)lactate + NAD(P)+ (EC 1.1.1.237; RXN-7632)
   no enzyme is linked to this step in the database
4. (R)-3-(3,4-dihydroxyphenyl)lactate + (E)-caffeoyl-CoA => rosmarinate + coenzyme A (EC 2.3.1.140; RXN-7633)
   enzyme: rosmarinic acid synthase, encoded by AL7G23210
[rosmarinic acid biosynthesis I]
5. L-phenylalanine => trans-cinnamate + ammonium (EC 4.3.1.25, 4.3.1.24; PHENYLALANINE-AMMONIA-LYASE-RXN)
   enzyme: phenylalanine ammonia-lyase, encoded by AL6G13850, AL3G21670, AL5G34170, AL4G33370
6. H+ + trans-cinnamate + dioxygen + NADPH => H2O + NADP+ + 4-coumarate (EC 1.14.13.11; TRANS-CINNAMATE-4-MONOOXYGENASE-RXN)
   enzyme: cinnamate 4-hydroxylase, encoded by AL4G25370
7. 4-coumarate + coenzyme A + ATP => (E)-4-coumaroyl-CoA + AMP + diphosphate (EC 6.2.1.12; 4-COUMARATE--COA-LIGASE-RXN)
   enzyme: 4-coumarate--CoA ligase, encoded by AL3G35260, AL3G35270, AL2G19700, AL1G59590, AL6G48760
8. (R+)-3-(4-hydroxyphenyl)lactate + (E)-4-coumaroyl-CoA => 4-coumaroyl-4'-hydroxyphenyllactate + coenzyme A (EC 2.3.1.-; RXN-7626)
   no enzyme is linked to this step in the database
9. 4-coumaroyl-4'-hydroxyphenyllactate + a reduced [NADPH-hemoprotein reductase] + dioxygen => 4-coumaroyl-3',4'-dihydroxyphenyllactate + an oxidized [NADPH-hemoprotein reductase] + H2O (EC 1.14.14.-; RXN-7630)
   no enzyme is linked to this step in the database
10. 4-coumaroyl-3',4'-dihydroxyphenyllactate + a reduced [NADPH-hemoprotein reductase] + dioxygen => rosmarinate + an oxidized [NADPH-hemoprotein reductase] + H2O (EC 1.14.14.-; RXN-7631)
   no enzyme is linked to this step in the database
11. 4-coumaroyl-4'-hydroxyphenyllactate + a reduced [NADPH-hemoprotein reductase] + dioxygen => caffeoyl-4'-hydroxyphenyllactate + an oxidized [NADPH-hemoprotein reductase] + H2O (EC 1.14.14.-; RXN-7628)
   no enzyme is linked to this step in the database
   follows step 8
12. caffeoyl-4'-hydroxyphenyllactate + a reduced [NADPH-hemoprotein reductase] + dioxygen => rosmarinate + an oxidized [NADPH-hemoprotein reductase] + H2O (EC 1.14.14.-; RXN-7629)
   no enzyme is linked to this step in the database
13. L-tyrosine + 2-oxoglutarate <=> 3-(4-hydroxyphenyl)pyruvate + L-glutamate (EC 2.6.1.1, 2.6.1.57, 2.6.1.5, 2.6.1.27; TYROSINE-AMINOTRANSFERASE-RXN)
   enzyme: tyrosine aminotransferase, encoded by AL7G45110, AL5G29260, AL5G13060, AL2G28140, AL2G29950, AL2G41140, AL891U10020, AL4G11630, AL8G29110, AL8G25940
14. 3-(4-hydroxyphenyl)pyruvate + NAD(P)H + H+ => (R+)-3-(4-hydroxyphenyl)lactate + NAD(P)+ (EC 1.1.1.237; 1.1.1.222-RXN)
   no enzyme is linked to this step in the database

Genes (21): AL7G23210, AL6G13850, AL3G21670, AL5G34170, AL4G33370, AL4G25370, AL3G35260, AL3G35270, AL2G19700, AL1G59590, AL6G48760, AL7G45110, AL5G29260, AL5G13060, AL2G28140, AL2G29950, AL2G41140, AL891U10020, AL4G11630, AL8G29110, AL8G25940

Identifier: PWY-5071
Pathway class: Cinnamate Biosynthesis
Sub-pathways: rosmarinic acid biosynthesis II; rosmarinic acid biosynthesis I
Linked pathways: L-tyrosine -> L-tyrosine biosynthesis II
Expected taxonomic range: Tracheophyta
Expected taxonomic range: Tracheophyta
References: PMID 12482446, 12721853, 11943155, 5484678, 15284489, 16133208, 7948897

Summary (from the reference record of this pathway):
General background: This superpathway illustrates the metabolic steps of the rosmarinic acid biosynthesis. Rosmarinic acid (RA) is an ester of caffeic acid and 3,4-dihydrophenyllactic acid and is widely spread in species of the Lamiaceae and Boraginaceae [PMID 12482446] but also occurs in lower plants such as ferns and hornworts [PMID 12721853]. Beside rosmarinic acid its 3'-O-β-glucoside (rosmarinic acid 3'-O-β-glucoside) has been identified in the hornwort Anthoceros agrestis [PMID 16133208] accumulating up to 1% of the cell dry weight. Other rosmarinic acid derivatives of biological importance are lithospermic acid, a conjugate of rosmarinic acid and caffeic acid, and lithospermic acid B a dimer of rosmarinic acid [PMID 12482446]. The biosynthesis of rosmarinic acid has been extensively studied for two reasons. Rosmarinic acid has been shown to be a useful compound with regard to medicine virtue and as food additive. In addition, RA is considered as a preformed, constitutively accumulated compound involved in the defense against microbes. The other reason was the challenge to unravel the interesting biosynthesis consisting of two parallel biosynthetic pathways that have to be regulated in a coordinated manner [PMID 11943155]. About the pathway: RA biosynthesis has been first investigated in Mentha arvense and Mentha piperita [PMID 5484678] confirming the involvement of two parallel pathways for the making of rosmarinic acid. The metabolic origin for the formation of the two crucial compounds coumaroyl-CoA and 4-hydroxyphenyllactate was identified as L-phenylalanine and L-tyrosine, respectively. The most experimental support for the RA biosynthesis has been obtained from species of the Lamiaceae family (Coleus blumei, Anchusa officinalis) elucidating the detailed enzymatic steps resulting in the formation of RA (rosmarinic acid biosynthesis I) [PMID 12482446]. Coumaroyl-CoA is one of the essential components being used for the assembly of rosmarinic acid. It is derived from L-phenylalanine in three well characterized enzymatic steps in plants catalyzed by L-phenylalanine-ammonia-lyase (PAL), cinnamic acid 4-hydroxylase (C4H) and 4-coumaric acid-CoA ligase (4CL) (compare phenylpropanoid biosynthesis, initial reactions). The other metabolic branch contributing to the biosynthesis of RA originates from L-tyrosine resulting in the formation of 4-hydroxyphenyllactate (4HPL). The two moieties of the parallel pathways are connected by rosmarinic acid synthase (RAS) catalyzing a transesterification reaction. The RAS accepted caffeoyl-CoA and 3,4-dihydroxyphenyllactic acid (DHPL) resulting in the formation of rosmarinic acid. It should be noted that only the R(+)-stereoisomer of 3,4-dihydroxyphenyllactic acid is accepted by the RAS. On the other side 4-coumaroyl-CoA and either DHPL or its monohydroxylated isomer, 4-hydroxyphenyllactic acid (pHPL) was converted to their corresponding coumaroyl-hydroxyphenyllactates. The enzymatic capability of RAS and the precedent enzyme hydroxypuruvate reductase [PMID 15284489] to accept different substrates (mono- or dihydroxylated forms of phenyllactates/phenylacetates) prompted the proposition for a potential second biosynthetic route for RA (rosmarinic acid biosynthesis II). The enzyme catalyzing the entry step into this potential pathway is tyrosine hydroxylase (EC 1.14.16.2) and has been purified from Portulaca grandiflora. The formation of L-3,4-dihydroxyphenylalanine (DOPA) can also be accomplished by the action of polyphenol oxidases (EC 1.10.3.1) (e.g. [PMID 7948897]). It is not known precisely at what stage or order in the rosmarinic acid biosynthesis the two hydroxygroups in the 3- and 3'-position of the phenolic rings of 4-coumaroyl-4'-hydroxyphenyllactate are introduced. These two last steps are catalyzed by two separate cytochrome P450 dependent monooxygenases introducing hydroxyl groups to the 3- and 3'-position of 4-coumaroyl-4'-hydroxyphenyllactate [PMID 11943155]. Whereas the 3-hydroxylation of this hydroxycinnamic acid ester has been established the 3'-hydroxylation has yet to be fully characterized.
